Pathway: NF-kappa B signaling pathway - Neogale vison (American mink)
KEGG pathway nvs04064
Organism: Neogale vison (American mink) (Eukaryotes > Animals > Mammals > Carnivora)
Genes are placed on KEGG's reference pathway by orthology. The organism may not use every step.
Class: Environmental Information Processing > Signal transduction

Nuclear factor-kappa B (NF-kappa B) is the generic name of a family of transcription factors that function as dimers and regulate genes involved in immunity, inflammation and cell survival. There are several pathways leading to NF-kappa B-activation. The canonical pathway is induced by tumour necrosis factor-alpha (TNF-alpha), interleukin-1 (IL-1) or byproducts of bacterial and viral infections. This pathway relies on IKK- mediated IkappaB-alpha phosphorylation on Ser32 and 36, leading to its degradation, which allows the p50/p65 NF-kappa B dimer to enter the nucleus and activate gene transcription. Atypical pathways are IKK-independent and rely on phosphorylation of IkappaB-alpha on Tyr42 or on Ser residues in IkappaB-alpha PEST domain. The non-canonical pathway is triggered by particular members of the TNFR superfamily, such as lymphotoxin-beta (LT-beta) or BAFF. It involves NIK and IKK-alpha-mediated p100 phosphorylation and processing to p52, resulting in nuclear translocation of p52/RelB heterodimers.

Interactions and regulation (reference wiring, genes placed by orthology)
* 122894561 [TRAV] binds 122915688 [ZAP70].
* 122915688 [ZAP70] activates LAT by phosphorylation.
* LAT activates PLCG1.
* PRKCQ activates CARD10/CARD11/CARD14 by phosphorylation.
* IL1B activates IL1R1.
* IL1R1 activates the complex of IRAK1/IRAK4 + MYD88 + TRAF6.
* The complex of IRAK1/IRAK4 + MYD88 + TRAF6 activates the complex of TAB1/TAB2/TAB3 + MAP3K7.
* SYK activates BTK by phosphorylation.
* The complex of BTK + BLNK activates PLCG2.
* PRKCB activates CARD10/CARD11/CARD14 by phosphorylation.
* TNF activates TNFRSF1A.
* TNFRSF1A activates the complex of TRAF2/TRAF5 + RIPK1 + TRADD.
* The complex of TRAF2/TRAF5 + RIPK1 + TRADD activates the complex of TAB1/TAB2/TAB3 + MAP3K7.
* EDA activates EDAR.
* EDAR binds EDARADD.
* EDARADD binds TRAF6.
* TRAF6 activates the complex of TAB1/TAB2/TAB3 + MAP3K7.
* EDA activates EDA2R.
* EDA2R binds the complex of TRAF3 + TRAF6.
* The complex of TRAF3 + TRAF6 activates the complex of TAB1/TAB2/TAB3 + MAP3K7.
* BIRC2/122912258 [BIRC2_3] ubiquitinates RIPK1.
* CYLD inhibits TRAF6.
* MAP3K7 activates IKBKB by phosphorylation.
* IKBKB phosphorylates NFKBIA.
* NFKBIA dissociates from the complex of NFKB1 + RELA.
* The complex of NFKB1 + RELA induces expression of BIRC2/122912258 [BIRC2_3], XIAP, BCL2L1, BCL2, GADD45A/GADD45B/GADD45G, TRAF1/TRAF2, BCL2A1, NFKB2, CXCL8, IL1B, TNF, TNFAIP3, NFKBIA, PTGS2, 122907687 [CCL4], 122919245 [CXCL1_2_3]/122919267 [CXCL1_2_3]/122919268 [CXCL1_2_3] and VCAM1.
* NFKB1 induces expression of CFLAR.
* CD14 activates TLR4.
* TLR4 activates the complex of TIRAP + MYD88 and TICAM1.
* TICAM1 activates the complex of RIPK1 + TRAF6.
* The complex of RIPK1 + TRAF6 activates the complex of TAB1/TAB2/TAB3 + MAP3K7.
* The complex of TIRAP + MYD88 activates the complex of IRAK1/IRAK4 + TRAF6.
* The complex of IRAK1/IRAK4 + TRAF6 activates the complex of TAB1/TAB2/TAB3 + MAP3K7.
* TRIM25/122907534 [TRIM25] ubiquitinates RIGI.
* RIGI activates TRAF2/TRAF6.
* TRAF2/TRAF6 activates the complex of TAB1/TAB2/TAB3 + MAP3K7.
* PPP1R13L inhibits RELA.
* CD40LG activates CD40.
* CD40 binds TRAF6 and the complex of TRAF2 + TRAF3.
* The complex of TRAF2 + TRAF3 activates MAP3K14.
* MAP3K14 activates CHUK by phosphorylation.
* CHUK activates NFKB2 by phosphorylation.
* BIRC2/122912258 [BIRC2_3] ubiquitinates TRAF3.
* CSNK2A2 group (CSNK2A2, CSNK2A1, CSNK2B, 122894389 [CSNK2B]) phosphorylates NFKBIA.
* NFKBIA dissociates from the complex of NFKB1 + RELA.
* The complex of NFKB1 + RELA induces expression of BCL2L1 and BCL2A1.
* NFKBIA dissociates from the complex of NFKB1 + RELA.
* The complex of NFKB1 + RELA induces expression of PLAU and BCL2L1.
* TNFSF11 activates TNFRSF11A.
* TNFRSF11A binds the complex of TRAF6 + TRAF2.
* The complex of TRAF6 + TRAF2 activates MAP3K14 and the complex of TAB1/TAB2/TAB3 + MAP3K7.
* The complex of LTA + LTB activates LTBR.
* LTBR binds the complex of TRAF2 + TRAF5 and the complex of TRAF2 + TRAF3.
* The complex of TRAF2 + TRAF5 activates MAP3K14.
* MAP3K14 activates the complex of TAB1/TAB2/TAB3 + MAP3K7.
* The complex of TRAF2 + TRAF3 activates MAP3K14.
* TNFSF14 activates LTBR.
* TNFSF13B activates TNFRSF13C.
* TNFRSF13C binds the complex of TRAF2 + TRAF3.
* The complex of TRAF2 + TRAF3 activates MAP3K14 and BTK.
* BTK activates the complex of IKBKG + CHUK + IKBKB.
* EDA2R binds the complex of TRAF3 + TRAF6.
* The complex of TRAF3 + TRAF6 activates MAP3K14.
* The complex of RELB + NFKB2 induces expression of 122907672 [CCL13], CCL19, CCL21, CXCL12, TNFSF13B and ICAM1.

Genes
* NFKB1 (122889330): nuclear factor NF-kappa-B p105 subunit isoform X1 [K02580]
* IKBKB (122889856): inhibitor of nuclear factor kappa-B kinase subunit beta isoform X1 [K07209; EC 2.7.11.10]
* CD14 (122890567): monocyte differentiation antigen CD14 [K04391]
* PRKCQ (122891110): protein kinase C theta type isoform X1 [K18052; EC 2.7.11.13]
* TNFRSF13C (122891406): tumor necrosis factor receptor superfamily member 13C isoform X1 [K05151]
* IRAK4 (122891544): interleukin-1 receptor-associated kinase 4 isoform X1 [K04733; EC 2.7.11.1]
* TAB1 (122891933): TGF-beta-activated kinase 1 and MAP3K7-binding protein 1 isoform X1 [K04403]
* ERC1 (122892442): ELKS/Rab6-interacting/CAST family member 1 isoform X1 [K16072]
* LTBR (122892475): LOW QUALITY PROTEIN: tumor necrosis factor receptor superfamily member 3 [K03159]
* TNFRSF1A (122892505): tumor necrosis factor receptor superfamily member 1A [K03158]
* CARD10 (122892632): caspase recruitment domain-containing protein 10 isoform X1 [K20912]
* NFKBIA (122893621): NF-kappa-B inhibitor alpha [K04734]
* TRAF3 (122894215): TNF receptor-associated factor 3 isoform X1 [K03174]
* BCL2A1 (122894276): bcl-2-related protein A1 [K02162]
* 122894389: casein kinase II subunit beta-like [K03115]
* 122894561: T cell receptor alpha chain V region [K10784]
* LAT (122895504): linker for activation of T-cells family member 1 [K07362]
* PRKCB (122895627): protein kinase C beta type isoform X1 [K19662; EC 2.7.11.13]
* CARD11 (122895770): caspase recruitment domain-containing protein 11 [K07367]
* UBE2I (122896146): SUMO-conjugating enzyme UBC9 [K10577]
* IRAK1 (122896442): interleukin-1 receptor-associated kinase 1 [K04730; EC 2.7.11.1]
* EDA (122896469): ectodysplasin-A [K05480]
* XIAP (122896474): E3 ubiquitin-protein ligase XIAP [K04725; EC 2.3.2.27]
* EDA2R (122896764): LOW QUALITY PROTEIN: tumor necrosis factor receptor superfamily member 27 [K05163]
* BTK (122896979): tyrosine-protein kinase BTK isoform X1 [K07370; EC 2.7.10.2]
* CD40LG (122897035): CD40 ligand [K03161]
* IKBKG (122897563): NF-kappa-B essential modulator isoform X1 [K07210]
* TAB3 (122897683): TGF-beta-activated kinase 1 and MAP3K7-binding protein 3 [K12793]
* LCK (122898640): tyrosine-protein kinase Lck [K05856; EC 2.7.10.2]
* EDARADD (122899235): ectodysplasin-A receptor-associated adapter protein [K23324]
* TNF (122899945): tumor necrosis factor isoform X1 [K03156]
* LTA (122899956): lymphotoxin-alpha [K05468]
* GADD45A (122900071): growth arrest and DNA damage-inducible protein GADD45 alpha [K04402]
* BCL10 (122900147): B-cell lymphoma/leukemia 10 [K07368]
* VCAM1 (122900246): vascular cell adhesion protein 1 isoform X1 [K06527]
* PLAU (122900809): urokinase-type plasminogen activator [K01348; EC 3.4.21.73]
* CXCL12 (122900892): stromal cell-derived factor 1 isoform X1 [K10031]
* BLNK (122900964): B-cell linker protein isoform X1 [K07371]
* CHUK (122901015): inhibitor of nuclear factor kappa-B kinase subunit alpha isoform X1 [K04467; EC 2.7.11.10]
* NFKB2 (122901055): nuclear factor NF-kappa-B p100 subunit [K04469]
* CFLAR (122902187): CASP8 and FADD-like apoptosis regulator isoform X1 [K04724]
* BCL2 (122902835): apoptosis regulator Bcl-2 isoform X1 [K02161]
* MALT1 (122902850): mucosa-associated lymphoid tissue lymphoma translocation protein 1 isoform X1 [K07369; EC 3.4.22.-]
* TNFRSF11A (122903559): tumor necrosis factor receptor superfamily member 11A [K05147]
* LY96 (122903936): lymphocyte antigen 96 isoform X1 [K05400]
* MAP3K7 (122904521): mitogen-activated protein kinase kinase kinase 7 isoform X1 [K04427; EC 2.7.11.25]
* LYN (122904587): tyrosine-protein kinase Lyn isoform X1 [K05854; EC 2.7.10.2]
* TAB2 (122905565): TGF-beta-activated kinase 1 and MAP3K7-binding protein 2 [K04404]
* CARD14 (122905911): caspase recruitment domain-containing protein 14 isoform X1 [K20913]
* MAP3K14 (122906116): mitogen-activated protein kinase kinase kinase 14 [K04466; EC 2.7.11.25]
* TNFAIP3 (122906225): tumor necrosis factor alpha-induced protein 3 isoform X1 [K11859; EC 3.4.19.12]
* TRIM25 (122906549): E3 ubiquitin/ISG15 ligase TRIM25 isoform X1 [K10652; EC 2.3.2.27]
* 122907534: tripartite motif-containing protein 25 [K10652; EC 2.3.2.27]
* 122907672: C-C motif chemokine 13 [K16595]
* 122907687: C-C motif chemokine 4 [K12964]
* TNFSF11 (122907860): tumor necrosis factor ligand superfamily member 11 [K05473]
* TNFSF13B (122907899): tumor necrosis factor ligand superfamily member 13B [K05476]
* MYD88 (122909079): myeloid differentiation primary response protein MyD88 isoform X1 [K04729]
* ICAM1 (122909740): intercellular adhesion molecule 1 [K06490]
* TICAM1 (122909849): TIR domain-containing adapter molecule 1 [K05842]
* PIAS4 (122909873): E3 SUMO-protein ligase PIAS4 [K16065; EC 2.3.2.27]
* GADD45B (122909911): growth arrest and DNA damage-inducible protein GADD45 beta [K04402]
* TNFSF14 (122910803): tumor necrosis factor ligand superfamily member 14 isoform X1 [K05477]
* PLCG2 (122911198): 1-phosphatidylinositol 4,5-bisphosphate phosphodiesterase gamma-2 isoform X1 [K05859; EC 3.1.4.11]
* TRADD (122911363): tumor necrosis factor receptor type 1-associated DEATH domain protein [K03171]
* CSNK2A2 (122911399): casein kinase II subunit alpha' [K03097; EC 2.7.11.1]
* CYLD (122911458): ubiquitin carboxyl-terminal hydrolase CYLD isoform X1 [K08601; EC 3.4.19.12]
* CSNK2B (122911611): casein kinase II subunit beta isoform X1 [K03115]
* LTB (122911771): lymphotoxin-beta [K03157]
* PPP1R13L (122911944): relA-associated inhibitor [K27356]
* RELB (122911957): transcription factor RelB isoform X1 [K09253]
* ATM (122912225): serine-protein kinase ATM isoform X1 [K04728; EC 2.7.11.1]
* BIRC2 (122912257): baculoviral IAP repeat-containing protein 2 isoform X1 [K16060]
* 122912258: baculoviral IAP repeat-containing protein 2/3 [K16060]
* RIPK1 (122912358): receptor-interacting serine/threonine-protein kinase 1 [K02861; EC 2.7.11.1]
* TIRAP (122912424): toll-interleukin 1 receptor (TIR) domain-containing adaptor protein [K05403]
* TRAF6 (122912847): TNF receptor-associated factor 6 [K03175; EC 2.3.2.27]
* RELA (122913121): transcription factor p65 [K04735]
* PIDD1 (122913228): p53-induced death domain-containing protein 1 [K10130]
* CD40 (122915550): tumor necrosis factor receptor superfamily member 5 isoform X1 [K03160]
* 122915567: lipopolysaccharide-binding protein [K05399]
* 122915569: lipopolysaccharide-binding protein [K05399]
* EDAR (122915684): tumor necrosis factor receptor superfamily member EDAR [K05162]
* 122915688: tyrosine-protein kinase ZAP-70 [K07360; EC 2.7.10.2]
* IL1B (122915760): interleukin-1 beta [K04519]
* PLCG1 (122916074): 1-phosphatidylinositol 4,5-bisphosphate phosphodiesterase gamma-1 isoform X1 [K01116; EC 3.1.4.11]
* BCL2L1 (122916174): bcl-2-like protein 1 isoform X1 [K04570]
* CSNK2A1 (122916185): casein kinase II subunit alpha [K03097; EC 2.7.11.1]
* IL1R1 (122916395): interleukin-1 receptor type 1 [K04386]
* CCL21 (122916909): C-C motif chemokine 21 [K16062]
* CCL19 (122916910): C-C motif chemokine 19 isoform X1 [K05512]
* GADD45G (122916992): growth arrest and DNA damage-inducible protein GADD45 gamma [K04402]
* TRAF2 (122917083): TNF receptor-associated factor 2 isoform X1 [K03173; EC 2.3.2.27]
* TRAF1 (122917303): TNF receptor-associated factor 1 [K03172]
* TLR4 (122917312): toll-like receptor 4 [K10160]
* RIGI (122917537): antiviral innate immune response receptor RIG-I isoform X1 [K12646; EC 5.6.2.6]
* SYK (122917804): tyrosine-protein kinase SYK isoform X1 [K05855; EC 2.7.10.2]
* TRAF5 (122918546): TNF receptor-associated factor 5 isoform X1 [K09849]
* PTGS2 (122918633): prostaglandin G/H synthase 2 [K11987; EC 1.14.99.1]
* PARP1 (122918680): poly [ADP-ribose] polymerase 1 [K24070; EC 2.4.2.30]
* 122919245: C-X-C motif chemokine 1/2/3 [K05505]
* 122919267: C-X-C motif chemokine 1/2/3 [K05505]
* 122919268: C-X-C motif chemokine 1/2/3 [K05505]
* CXCL8 (122919291): interleukin-8 [K10030]

Compounds on the reference map, across all species
Calcium cation; Diacylglycerol; D-myo-Inositol 1,4,5-trisphosphate

Related pathways
* Proteasome; Calcium signaling pathway; Cytokine-cytokine receptor interaction; Ubiquitin mediated proteolysis; Apoptosis; Osteoclast differentiation; Toll-like receptor signaling pathway; RIG-I-like receptor signaling pathway; T cell receptor signaling pathway; B cell receptor signaling pathway
